Organism: Cocleimonas flava. Proteins placed by automatic annotation (unreviewed entries).

Sub-pathway: sn-glycerol 3-phosphate from glycerol
Step 1 of 1: glycerol kinase (EC 2.7.1.30). Genes: glpK (EV695_0931, A0A4R1F6A3)
  glycerol + ATP = sn-glycerol 3-phosphate + ADP + H(+) [RHEA:21644]

Pathway: glycerol degradation via glycerol kinase pathway (polyol metabolism) in Cocleimonas flava.
